MapMan bin: RNA processing
Species: Citrus clementina
Database: MapMan bin assignment (PLAZA 5.0)
Identifier: 16
Child terms with annotated genes: RNA processing > RNA 5'-end capping (5); RNA processing > messenger ribonucleoparticle (mRNP) export (31); RNA processing > organelle machinery (141); RNA processing > pre-mRNA splicing (146); RNA processing > RNA 3'-end processing (36); RNA processing > RNA surveillance (51); RNA processing > RNA modification (89); RNA processing > ribonuclease activities (19); RNA processing > RNA chaperone activities (3); RNA processing > mRNA sequestration (23); RNA processing > mRNA silencing (21)

RNA processing > RNA 5'-end capping (5):
- LOC18039671 (mRNA-capping enzyme)
- LOC18045214 (mRNA cap guanine-N7 methyltransferase 2)
- LOC18053147 (nuclear cap-binding protein subunit 1)
- LOC18053421 (nuclear cap-binding protein subunit 2)
- LOC18054576 (mRNA cap guanine-N7 methyltransferase 1)

RNA processing > messenger ribonucleoparticle (mRNP) export (31):
Ciclev10017843m.g, Ciclev10023184m.g, Ciclev10027151m.g, LOC18032279, LOC18033524, LOC18034334, LOC18034678, LOC18035871, LOC18036708, LOC18037951, LOC18038048, LOC18040081, LOC18040902, LOC18042722, LOC18042861, LOC18044163, LOC18045135, LOC18045287, LOC18048869, LOC18049585, LOC18050968, LOC18051531, LOC18052088, LOC18053021, LOC18053512,
LOC18053668, LOC18054679, LOC18055234, LOC18055543, LOC18055685, LOC18056069

RNA processing > organelle machinery (141):
LOC18040398, LOC18054577, LOC18035263, Ciclev10023767m.g, LOC18041045, LOC18045168, LOC18054647, LOC18054521, LOC18050430, LOC18032745, LOC18044037, LOC18033412, LOC18043010, LOC18047743, LOC18035906, LOC18032797, LOC18037385, LOC18047581, LOC18040787, LOC18041880, LOC18037758, LOC18035012, LOC18054458, LOC18044449, LOC18039446,
LOC18055031, LOC18035020, LOC18040357, LOC18043167, LOC18046398, LOC18037894, LOC18039738, LOC18049453, LOC18038504, Ciclev10024655m.g, LOC18035808, LOC18051586, LOC18046017, LOC18048021, LOC18055948, LOC18048746, LOC18043357, LOC18043823, LOC18031538, LOC18055623, LOC18035842, LOC18048696, LOC18044638, LOC18039800, LOC18035976,
LOC18033342, LOC18032543, LOC18032856, LOC18032988, LOC18040980, LOC18036662, LOC18040710, LOC18034118, LOC18051720, LOC18040358, LOC18047642, LOC18035867, LOC18036588, LOC18032796, LOC18039101, LOC18049710, LOC18038720, LOC18040637, LOC18054933, LOC18043630, LOC18046271, LOC18049725, LOC18046722, LOC18043713, LOC18051578,
LOC18038906, LOC18039964, LOC18056056, LOC18052195, LOC18051470, Ciclev10003761m.g, LOC18036367, LOC18040459, LOC18045706, LOC18052110, LOC18036012, LOC18041345, LOC18035642, LOC18055997, LOC18046466, LOC18048748, LOC18034883, LOC18050882, LOC18053294, LOC18040093, LOC18037968, Ciclev10001357m.g, LOC18031468, LOC18049338, Ciclev10017484m.g,
LOC18031855, LOC18050635, LOC18039335, LOC18054018, LOC18039742, LOC18033652, LOC18043200, Ciclev10023955m.g, LOC18042987, LOC18055691, LOC18038292, LOC18052742, LOC18043831, Ciclev10006706m.g, LOC18042512, LOC18043243, Ciclev10010169m.g, LOC18054571, LOC18039621, LOC18055506, LOC18033029, LOC18036682, LOC18051647, LOC18038566, LOC18032573,
LOC18053891, LOC18051197, LOC18040056, LOC18044930, LOC18055616, LOC18045431, LOC18055578, LOC18053735, LOC18049317, LOC18046998, LOC18036185, LOC18051510, LOC18046167, LOC18055694, LOC18033933, LOC18052114

RNA processing > pre-mRNA splicing (146):
- Ciclev10003306m.g
- Ciclev10004124m.g
- Ciclev10004803m.g
- Ciclev10006435m.g
- Ciclev10006607m.g
- Ciclev10009749m.g
- Ciclev10010580m.g
- Ciclev10010633m.g
- Ciclev10010890m.g
- Ciclev10017732m.g
- Ciclev10023841m.g
- Ciclev10033685m.g
- LOC18031391 (luc7-like protein 3)
- LOC18031774 (splicing factor SF3a60 homolog)
- LOC18031785 (U4/U6.U5 tri-snRNP-associated protein 2)
- LOC18031835 (splicing factor-like protein 1)
- LOC18031836 (serine/arginine-rich splicing factor RS40)
- LOC18032100 (pre-mRNA-processing factor 19 homolog 2)
- LOC18032350 (serine/arginine-rich SC35-like splicing factor SCL28)
- LOC18032398 (DEAD-box ATP-dependent RNA helicase 21)
- LOC18032668 (uncharacterized protein At4g14342)
- LOC18032774 (protein pleiotropic regulatory locus 1)
- LOC18033156 (DEAD-box ATP-dependent RNA helicase 42)
- LOC18033580 (U4/U6 small nuclear ribonucleoprotein PRP4-like protein)
- LOC18033835 (zinc finger CCCH domain-containing protein 40)
- LOC18033839 (pre-mRNA-splicing factor syf2)
- LOC18033945 (pre-mRNA-processing protein 40A)
- LOC18034419 (protein BUD31 homolog 2)
- LOC18034707 (pre-mRNA-processing protein 40A)
- LOC18034967 (PHD finger-like domain-containing protein 5B)
- LOC18035104 (dnaJ homolog subfamily C member 8)
- LOC18035172 (U2 small nuclear ribonucleoprotein A')
- LOC18035198 (splicing factor U2af small subunit A)
- LOC18036011 (DEAD-box ATP-dependent RNA helicase 20)
- LOC18036510 (sm-like protein LSM1B)
- LOC18037061 (pre-mRNA-processing-splicing factor 8A)
- LOC18037101 (U1 small nuclear ribonucleoprotein 70 kDa)
- LOC18037130 (splicing factor 3B subunit 4)
- LOC18037151 (splicing factor U2af large subunit B)
- LOC18038009 (uncharacterized protein At4g14342)
- LOC18038279 (serine/arginine-rich SC35-like splicing factor SCL33)
- LOC18038473 (luc7-like protein)
- LOC18038805 (zinc finger CCCH domain-containing protein 3)
- LOC18038973 (SNW/SKI-interacting protein)
- LOC18039097 (splicing factor 3A subunit 2)
- LOC18039305 (probable small nuclear ribonucleoprotein G)
- LOC18039372 (SNW/SKI-interacting protein A)
- LOC18039466 (SNW/SKI-interacting protein A)
- LOC18039954 (polypyrimidine tract-binding protein homolog 1)
- LOC18040077 (splicing factor U2af small subunit B)
- LOC18040163 (splicing factor U2af small subunit A)
- LOC18040497 (survival of motor neuron-related-splicing factor 30)
- LOC18040599 (zinc finger CCCH domain-containing protein 5)
- LOC18040851 (U2 small nuclear ribonucleoprotein B'' 2)
- LOC18041138 (U11/U12 small nuclear ribonucleoprotein 25 kDa protein)
- LOC18041973 (serine/arginine-rich splicing factor SR30)
- LOC18042148 (probable U6 snRNA-associated Sm-like protein LSm4)
- LOC18042384 (zinc finger matrin-type protein 2)
- LOC18042672 (protein MOS2)
- LOC18042822 (sm-like protein LSM3B)
- LOC18042918 (small nuclear ribonucleoprotein SmD3b)
- LOC18043044 (protein BUD31 homolog 2)
- LOC18043184 (RNA-binding protein 2)
- LOC18043325 (serine/arginine-rich SC35-like splicing factor SCL30)
- LOC18043468 (pre-mRNA-processing protein 40C)
- LOC18043496 (protein RDM16)
- LOC18043528 (serine/threonine-protein kinase prpf4B)
- LOC18043772 (pre-mRNA-splicing factor ATP-dependent RNA helicase DEAH10)
- LOC18043790 (pre-mRNA-processing factor 17)
- LOC18043794 (RNA-binding protein 25)
- LOC18043959 (spliceosome-associated protein 130 A)
- LOC18043999 (U4/U6 small nuclear ribonucleoprotein Prp31 homolog)
- LOC18044068 (septin and tuftelin-interacting protein 1 homolog 1)
- LOC18044108 (BUD13 homolog)
- LOC18044169 (serine/arginine-rich splicing factor RS2Z33)
- LOC18044243 (serine/arginine-rich splicing factor RSZ21)
- LOC18044445 (RNA-binding protein 48)
- LOC18044588 (septin and tuftelin-interacting protein 1 homolog 1)
- LOC18045209 (pre-mRNA-splicing factor ATP-dependent RNA helicase DEAH7)
- LOC18045492 (intron-binding protein aquarius)
- LOC18045539 (sm-like protein LSM7)
- LOC18045643 (U11/U12 small nuclear ribonucleoprotein 31 kDa protein)
- LOC18045653 (thioredoxin-like protein YLS8)
- LOC18045879 (U11/U12 small nuclear ribonucleoprotein 59 kDa protein)
- LOC18045883 (probable small nuclear ribonucleoprotein Sm D2)
- LOC18046024 (DEAD-box ATP-dependent RNA helicase 20)
- LOC18046137 (U5 small nuclear ribonucleoprotein 40 kDa protein)
- LOC18046149 (U11/U12 small nuclear ribonucleoprotein 35 kDa protein)
- LOC18046156 (U11/U12 small nuclear ribonucleoprotein 35 kDa protein)
- LOC18046360 (U11/U12 small nuclear ribonucleoprotein 48 kDa protein)
- LOC18046554 (pre-mRNA-processing factor 39)
- LOC18046773 (pre-mRNA-splicing factor SLU7-A)
- LOC18047129 (protein STABILIZED1)
- LOC18047190 (sm-like protein LSM8)
- LOC18047452 (H/ACA ribonucleoprotein complex subunit 2-like protein)
- LOC18047812 (sm-like protein LSM5)
- LOC18047881 (U1 small nuclear ribonucleoprotein C)
- LOC18048081 (serine/arginine-rich-splicing factor SR34)
- LOC18048101 (sm-like protein LSM36B)
- LOC18048305 (uncharacterized LOC18048305)
- LOC18048386 (RNA-binding protein 1)
- LOC18048412 (sm-like protein LSM2)
- LOC18048451 (cell division cycle 5-like protein)
- LOC18048616 (probable U6 snRNA-associated Sm-like protein LSm4)
- LOC18049027 (DExH-box ATP-dependent RNA helicase DExH14)
- LOC18049280 (U11/U12 small nuclear ribonucleoprotein 65 kDa protein)
- LOC18049308 (serine/arginine-rich splicing factor RS31)
- LOC18049368 (pre-mRNA-processing factor 17)
- LOC18049561 (pre-mRNA-splicing factor ATP-dependent RNA helicase DEAH1)
- LOC18049695 (pre-mRNA-splicing factor syf2)
- LOC18049789 (small nuclear ribonucleoprotein SmD1a)
- LOC18049912 (crooked neck-like protein 1)
- LOC18050068 (U1 small nuclear ribonucleoprotein A)
- LOC18050133 (probable pre-mRNA-splicing factor ATP-dependent RNA helicase DEAH2)
- LOC18050225 (serine/arginine-rich splicing factor SR34A)
- LOC18050568 (13 kDa ribonucleoprotein-associated protein)
- LOC18050674 (transcriptional repressor ILP1)
- LOC18050803 (splicing factor 3B subunit 6-like protein)
- LOC18051454 (serine/arginine-rich SC35-like splicing factor SCL33)
- LOC18052106 (small nuclear ribonucleoprotein-associated protein B')
- LOC18052570 (septin and tuftelin-interacting protein 1 homolog 1)
- LOC18052571 (septin and tuftelin-interacting protein 1 homolog 1)
- LOC18052621 (pre-mRNA-splicing factor ISY1 homolog)
- LOC18052649 (protein STABILIZED1)
- LOC18052659 (pre-mRNA-splicing factor SYF1)
- LOC18052895 (probable small nuclear ribonucleoprotein Sm D2)
- LOC18053243 (uncharacterized LOC18053243)
- LOC18053292 (probable splicing factor 3A subunit 1)
- LOC18053332 (splicing factor 3B subunit 2)
- LOC18053544 (splicing factor U2af large subunit A)
- LOC18053925 (protein arginine N-methyltransferase 1.5)
- LOC18053946 (serine/arginine-rich splicing factor RSZ22)
- LOC18054267 (protein RRC1)
- LOC18054615 (small nuclear ribonucleoprotein E)
- LOC18054659 (110 kDa U5 small nuclear ribonucleoprotein component CLO)
- LOC18054679 (DEAD-box ATP-dependent RNA helicase 56)
- LOC18054729 (suppressor of mec-8 and unc-52 protein homolog 2)
- LOC18054797 (crooked neck-like protein 1)
- LOC18055171 (13 kDa ribonucleoprotein-associated protein)
- LOC18055335 (splicing factor 3B subunit 1)
- LOC18055565 (sm-like protein LSM1A)
- LOC18055639 (probable small nuclear ribonucleoprotein F)
- LOC18055751 (suppressor of mec-8 and unc-52 protein homolog 1)
- LOC18055757 (RNA-binding protein 1)
- LOC18056004 (U4/U6.U5 small nuclear ribonucleoprotein 27 kDa protein)
- LOC18056140 (pre-mRNA-splicing factor SPF27 homolog)

RNA processing > RNA 3'-end processing (36):
Ciclev10002279m.g LOC18031236 LOC18031874 LOC18032394 LOC18032672 LOC18033125 LOC18033171 LOC18034499 LOC18035908 LOC18036948 LOC18037298 LOC18037970 LOC18038118 LOC18038706 LOC18039522 LOC18039624 LOC18040874 LOC18041672 LOC18041878 LOC18041961 LOC18044173 LOC18044174 LOC18045511 LOC18045613 LOC18045792
LOC18046664 LOC18046763 LOC18050550 LOC18051438 LOC18052212 LOC18052468 LOC18052913 LOC18054250 LOC18055027 LOC18055030 LOC18056085

RNA processing > RNA surveillance (51):
LOC18053846, LOC18042431, Ciclev10010872m.g, LOC18049442, LOC18040140, LOC18046581, LOC18039141, LOC18039275, LOC18047262, LOC18053073, LOC18034564, LOC18050904, LOC18050373, LOC18036512, LOC18045708, LOC18052045, LOC18047254, LOC18031605, LOC18038355, LOC18048139, Ciclev10030291m.g, LOC18053763, LOC112097191, LOC18051051, LOC18033720,
LOC18047198, LOC18033670, LOC18051844, LOC18039164, LOC18055153, Ciclev10008854m.g, Ciclev10023701m.g, LOC18035186, LOC18055006, LOC18054725, LOC18034552, LOC18034699, LOC18040083, LOC18051707, LOC18046242, LOC18046925, LOC18042931, LOC18053945, LOC18046428, LOC18046996, LOC18041263, LOC18033597, LOC18046467, LOC18047824, LOC18042948,
LOC18035147

RNA processing > RNA modification (89):
- LOC18043507 (ribonuclease 3)
- LOC18040743 (probable tRNA N6-adenosine threonylcarbamoyltransferase)
- LOC18044722 (uncharacterized LOC18044722)
- LOC18056115 (tRNA-specific adenosine deaminase 2)
- LOC18046971 (FKBP12-interacting protein of 37 kDa)
- LOC18044038 (extracellular ribonuclease LE)
- LOC18045635 (RNA pseudouridine synthase 5)
- LOC18038050 (putative tRNA (cytidine(32)/guanosine(34)-2'-O)-methyltransferase)
- LOC18050490 (uncharacterized LOC18050490)
- LOC18050514 (THUMP domain-containing protein 1)
- LOC18031938 (uncharacterized LOC18031938)
- LOC18036244 (uncharacterized LOC18036244)
- LOC18042614 (RNA pseudouridine synthase 1)
- LOC18047268 (uncharacterized LOC18047268)
- LOC18053004 (uncharacterized protein YciO)
- LOC18035303 (EKC/KEOPS complex subunit Tprkb)
- LOC18052391 (adenosine deaminase-like protein)
- LOC18042224 (uncharacterized LOC18042224)
- LOC18031783 (tRNA pseudouridine synthase A 1)
- LOC18055762 (uncharacterized LOC18055762)
- LOC18041179 (tRNA pseudouridine(38/39) synthase)
- LOC18045730 (RNA pseudouridine synthase 3, mitochondrial)
- LOC18041155 (RNA pseudouridine synthase 2, chloroplastic)
- LOC18037263 (tRNA-dihydrouridine(20) synthase [NAD(P)+]-like)
- LOC18037677 (RNA cytidine acetyltransferase 1)
- LOC18047552 (putative N6-adenosine-methyltransferase MT-A70-like)
- LOC18042988 (RNA demethylase ALKBH5)
- LOC18047220 (probable tRNA N6-adenosine threonylcarbamoyltransferase, mitochondrial)
- Ciclev10001644m.g
- LOC18049399 (uncharacterized LOC18049399)
- LOC18048343 (uncharacterized LOC18048343)
- LOC18048806 (uncharacterized LOC18048806)
- LOC18042225 (tRNA pseudouridine synthase A)
- LOC18031819 (YTH domain-containing family protein 2)
- LOC18039922 (probable tRNA (guanine(26)-N(2))-dimethyltransferase 2)
- LOC18054340 (adenylyltransferase and sulfurtransferase MOCS3)
- Ciclev10023204m.g
- LOC18053932 (tRNA (guanine-N(7)-)-methyltransferase)
- LOC18039117 (uncharacterized LOC18039117)
- LOC18037500 (methyltransferase-like protein 2)
- LOC18053142 (tRNA (guanine(10)-N2)-methyltransferase homolog)
- LOC18040501 (threonylcarbamoyladenosine tRNA methylthiotransferase)
- LOC18035251 (tRNA-dihydrouridine(47) synthase [NAD(P)(+)]-like)
- LOC18041353 (tRNA (carboxymethyluridine(34)-5-O)-methyltransferase)
- LOC18048320 (probable inactive tRNA-specific adenosine deaminase-like protein 3)
- LOC18034676 (uncharacterized LOC18034676)
- LOC18050876 (tRNA (adenine(58)-N(1))-methyltransferase catalytic subunit TRMT61A)
- LOC18045407 (RNA pseudouridine synthase 7)
- LOC18041005 (putative tRNA pseudouridine synthase)
- Ciclev10008679m.g
- LOC18054623 (tRNA (adenine(37)-N6)-methyltransferase)
- LOC18055876 (uncharacterized LOC18055876)
- LOC18038214 (thyroid adenoma-associated protein homolog)
- LOC18039485 (E3 ubiquitin-protein ligase Hakai)
- LOC18049974 (ubiquitin-related modifier 1 homolog 2)
- LOC18042581 (multifunctional methyltransferase subunit TRM112 homolog A)
- Ciclev10027573m.g
- Ciclev10007363m.g
- LOC18041069 (ribonuclease 1)
- LOC18035306 (RNA pseudouridine synthase 4, mitochondrial)
- LOC18037381 (tRNA-dihydrouridine(16/17) synthase [NAD(P)(+)]-like)
- LOC18054330 (tRNA (guanine(37)-N1)-methyltransferase 1)
- LOC18047177 (tRNA (guanine-N(7)-)-methyltransferase non-catalytic subunit wdr4)
- LOC18031758 (cytoplasmic tRNA 2-thiolation protein 2)
- LOC18047166 (EKC/KEOPS complex subunit bud32)
- LOC18052529 (ribonuclease 2)
- LOC18043018 (multisubstrate pseudouridine synthase 7)
- LOC18046990 (uncharacterized LOC18046990)
- LOC18055938 (tRNA pseudouridine synthase A)
- LOC18051164 (tRNA (guanine(9)-N1)-methyltransferase)
- LOC18036615 (tRNA (cytosine(34)-C(5))-methyltransferase)
- LOC18034664 (yrdC domain-containing protein, mitochondrial)
- LOC18041356 (putative tRNA pseudouridine synthase Pus10)
- LOC18033573 (methyltransferase-like protein 1)
- LOC18034360 (zinc finger CCCH domain-containing protein 24)
- LOC18041887 (ribonuclease 1)
- LOC18031880 (thiosulfate/3-mercaptopyruvate sulfurtransferase 1, mitochondrial)
- Ciclev10023496m.g
- LOC18037865 (extracellular ribonuclease LE)
- Ciclev10008412m.g
- Ciclev10024526m.g
- LOC18042283 (tRNA pseudouridine synthase A)
- LOC18041726 (tRNA:m(4)X modification enzyme TRM13 homolog)
- LOC18047251 (tRNA-specific adenosine deaminase 1)
- LOC18044886 (tRNA-dihydrouridine(20/20a) synthase)
- Ciclev10002827m.g
- LOC18051203 (uncharacterized LOC18051203)
- LOC18043177 (tRNA (adenine(58)-N(1))-methyltransferase non-catalytic subunit trm6)
- LOC18036212 (uncharacterized RNA methyltransferase BT_0643)

RNA processing > ribonuclease activities (19):
LOC18051410 LOC18040196 LOC18047808 LOC18037911 LOC18046617 LOC18040928 Ciclev10023849m.g Ciclev10023448m.g LOC18045926 LOC18044488 LOC18049813 LOC18041956 LOC18055960 LOC18036116 LOC18033631 LOC18033804 LOC18042049 LOC18031831 LOC18037208

RNA processing > RNA chaperone activities (3):
LOC18036832, LOC18054899, LOC18042203

RNA processing > mRNA sequestration (23):
LOC18042151, LOC18032685, LOC18036549, LOC18031353, LOC18051593, LOC18044200, LOC18044913, LOC18039396, LOC18055371, LOC18052320, LOC18051880, LOC18045229, LOC18056156, LOC18038714, LOC18054916, LOC18048395, LOC18034725, LOC18035329, LOC18052835, LOC18046553, LOC18049182, LOC18045107, LOC18031399

RNA processing > mRNA silencing (21):
Ciclev10023615m.g, LOC18032811, LOC18034282, LOC18035730, LOC18035986, LOC18037351, LOC18040474, LOC18040748, LOC18043433, LOC18047526, LOC18047560, LOC18047931, LOC18048134, LOC18049070, LOC18050049, LOC18050293, LOC18051131, LOC18051492, LOC18051765, LOC18054296, LOC18054308
